Organism: Salinicoccus cyprini. Proteins placed by automatic annotation (unreviewed entries).

Sub-pathway: XMP from IMP
Step 1 of 1: IMP dehydrogenase (EC 1.1.1.205). Genes: guaB (FO441_06280, A0A558AUU0)
  IMP + NAD(+) + H2O = XMP + NADH + H(+) [RHEA:11708]

Pathway: XMP biosynthesis via de novo pathway (purine metabolism) in Salinicoccus cyprini.
